Organism: Cytobacillus oceanisediminis. Proteins placed by automatic annotation (unreviewed entries).

Sub-pathway: L-glutamate from L-proline
Step 1 of 2: proline dehydrogenase (EC 1.5.5.2). Genes: IQ19_02076 (A0A2V2ZMB7), IQ19_03125 (A0A562JRC8), IQ19_00362 (A0A562K666)
  L-proline + a quinone = (S)-1-pyrroline-5-carboxylate + a quinol + H(+) [RHEA:23784]
Step 2 of 2: L-glutamate gamma-semialdehyde dehydrogenase (EC 1.2.1.88). Genes: rocA (IQ19_00517, A0A562K6M7)
  L-glutamate 5-semialdehyde + NAD(+) + H2O = L-glutamate + NADH + 2 H(+) [RHEA:30235]

Pathway: L-proline degradation into L-glutamate (amino-acid degradation) in Cytobacillus oceanisediminis.
